Pathway: Flavonoid biosynthesis - Helianthus annuus (common sunflower)
KEGG pathway han00941
Organism: Helianthus annuus (common sunflower) (Eukaryotes > Plants > Eudicots > Daisy family)
Derived from the reference map by orthology, which does not show that the pathway is active here.
Class: Metabolism > Biosynthesis of other secondary metabolites

[Flavonoid biosynthesis, naringenin => pelargonidin (module M00138, partly present)]
Step 1: Naringenin => Dihydrokaempferol. Naringenin + 2-Oxoglutarate + Oxygen <=> Dihydrokaempferol + Succinate + CO2 (R02444, EC 1.14.11.9). Catalysed by naringenin 3-dioxygenase: 110915473.
Step 2: Dihydrokaempferol => cis-3,4-Leucopelargonidin. Reaction R03123. No gene is listed for this step.
Step 3: cis-3,4-Leucopelargonidin => Pelargonidin. cis-3,4-Leucopelargonidin + 2-Oxoglutarate + Oxygen <=> Pelargonidin + Succinate + CO2 + 2 H2O (R04276, EC 1.14.20.4). Catalysed by anthocyanidin synthase: 110935543, 110935544.

[Flavanone biosynthesis, p-coumaroyl-CoA => liquiritigenin (module M00940, partly present)]
Step 1: p-Coumaroyl-CoA => Isoliquiritigenin. p-Coumaroyl-CoA + 3 Malonyl-CoA + NADPH + H+ <=> Isoliquiritigenin + 4 CoA + 3 CO2 + NADP+ + H2O (R06568, EC 2.3.1.170). Catalysed by chalcone synthase: 110878832, 110879458, 110889408, 110889411, 110889412, 110895361, 110908960, 110908971, 110916566, 110936358, 110937084, 110937085.
Step 2: Isoliquiritigenin <=> Liquiritigenin (R06556, EC 5.5.1.6). Catalysed by chalcone isomerase: 110872655, 110910959, 110913037, 110913039.

[Further reactions]
  Naringenin => Eriodictyol. Naringenin + [Reduced NADPH---hemoprotein reductase] + Oxygen <=> Eriodictyol + [Oxidized NADPH---hemoprotein reductase] + H2O (R02442, EC 1.14.14.82). Catalysed by flavonoid 3'-monooxygenase: 110873618, 110908215, 110908322.
  Eriodictyol => Taxifolin. Eriodictyol + 2-Oxoglutarate + Oxygen <=> Taxifolin + Succinate + CO2 (R03640, EC 1.14.11.9). Catalysed by naringenin 3-dioxygenase: 110915473.
  Taxifolin => Quercetin. Taxifolin + 2-Oxoglutarate + Oxygen <=> Quercetin + Succinate + CO2 + H2O (R02160, EC 1.14.20.6). Catalysed by flavonol synthase: 110878613, 110878615.
  Leucocyanidin => Cyanidin. Cyanidin + Succinate + CO2 + 2 H2O <=> Leucocyanidin + 2-Oxoglutarate + Oxygen + H+ (R05036, EC 1.14.20.4). Catalysed by anthocyanidin synthase: 110935543, 110935544.
  Leucocyanidin => Taxifolin. Leucocyanidin + 2-Oxoglutarate + Oxygen <=> Taxifolin + Succinate + CO2 + H2O (R05723, EC 1.14.20.4). Catalysed by anthocyanidin synthase: 110935543, 110935544.
  Leucodelphinidin => Delphinidin. Delphinidin + Succinate + CO2 + 2 H2O <=> Leucodelphinidin + 2-Oxoglutarate + Oxygen + H+ (R05037, EC 1.14.20.4). Catalysed by anthocyanidin synthase: 110935543, 110935544.
  Leucodelphinidin => (+)-Gallocatechin. Leucodelphinidin + NADPH + H+ <=> (+)-Gallocatechin + NADP+ + H2O (R06533, EC 1.17.1.3). Catalysed by leucoanthocyanidin reductase: 110917901.
  Dihydromyricetin => Myricetin. Dihydromyricetin + 2-Oxoglutarate + Oxygen <=> Myricetin + Succinate + CO2 + H2O (R06539, EC 1.14.20.6). Catalysed by flavonol synthase: 110878613, 110878615.
  Leucocyanidin => (+)-Catechin. Leucocyanidin + NADPH + H+ <=> (+)-Catechin + NADP+ + H2O (R06532, EC 1.17.1.3). Catalysed by leucoanthocyanidin reductase: 110917901.
  Pentahydroxyflavanone => Dihydromyricetin. Pentahydroxyflavanone + 2-Oxoglutarate + Oxygen <=> Dihydromyricetin + Succinate + CO2 (R05039, EC 1.14.11.9). Catalysed by naringenin 3-dioxygenase: 110915473.
  Eriodictyol => Luteolin. Eriodictyol + [Reduced NADPH---hemoprotein reductase] + Oxygen <=> Luteolin + [Oxidized NADPH---hemoprotein reductase] + 2 H2O (R12279, EC 1.14.19.76). Catalysed by flavone synthase II: 110873193.
  Apigenin => Luteolin. Apigenin + [Reduced NADPH---hemoprotein reductase] + Oxygen <=> Luteolin + [Oxidized NADPH---hemoprotein reductase] + H2O (R06537, EC 1.14.14.82). Catalysed by flavonoid 3'-monooxygenase: 110873618, 110908215, 110908322.
  Naringenin => Apigenin. Naringenin + [Reduced NADPH---hemoprotein reductase] + Oxygen <=> Apigenin + [Oxidized NADPH---hemoprotein reductase] + 2 H2O (R12278, EC 1.14.19.76). Catalysed by flavone synthase II: 110873193.
  Dihydrokaempferol => Taxifolin. Dihydrokaempferol + [Reduced NADPH---hemoprotein reductase] + Oxygen <=> Taxifolin + [Oxidized NADPH---hemoprotein reductase] + H2O (R03124, EC 1.14.14.82). Catalysed by flavonoid 3'-monooxygenase: 110873618, 110908215, 110908322.
  Dihydrokaempferol => Kaempferol. Dihydrokaempferol + 2-Oxoglutarate + Oxygen <=> Kaempferol + Succinate + CO2 + H2O (R03126, EC 1.14.20.6). Catalysed by flavonol synthase: 110878613, 110878615.
  Kaempferol => Quercetin. Kaempferol + [Reduced NADPH---hemoprotein reductase] + Oxygen <=> Quercetin + [Oxidized NADPH---hemoprotein reductase] + H2O (R06538, EC 1.14.14.82). Catalysed by flavonoid 3'-monooxygenase: 110873618, 110908215, 110908322.
  cis-3,4-Leucopelargonidin => Dihydrokaempferol. cis-3,4-Leucopelargonidin + 2-Oxoglutarate + Oxygen <=> Dihydrokaempferol + Succinate + CO2 + H2O (R06540, EC 1.14.20.4). Catalysed by anthocyanidin synthase: 110935543, 110935544.
  cis-3,4-Leucopelargonidin => Afzelechin. cis-3,4-Leucopelargonidin + NADPH + H+ <=> Afzelechin + NADP+ + H2O (R06615, EC 1.17.1.3). Catalysed by leucoanthocyanidin reductase: 110917901.
  p-Coumaroyl-CoA => Naringenin chalcone. p-Coumaroyl-CoA + 3 Malonyl-CoA <=> Naringenin chalcone + 4 CoA + 3 CO2 (R01613, EC 2.3.1.74). Catalysed by chalcone synthase: 110878832, 110879458, 110889408, 110889411, 110889412, 110895361, 110908960, 110908971, 110916566, 110936358, 110937084, 110937085.
  Naringenin chalcone => Naringenin. Naringenin <=> Naringenin chalcone (R02446, EC 5.5.1.6). Catalysed by chalcone isomerase: 110872655, 110910959, 110913037, 110913039.
  p-Coumaroyl-CoA => 4-Coumaroylshikimate. p-Coumaroyl-CoA + Shikimate <=> CoA + 4-Coumaroylshikimate (R02416, EC 2.3.1.133). Catalysed by shikimate O-hydroxycinnamoyltransferase: 110873433, 110875676, 110875677, 110880003, 110884775, 110886581, 110892436, 110893966, 110918282, 110927050, 110939269, 110939422, 110940605, 110941528, 110941579, 110941597, 110941600, 110941603, 110941685, 110941920, 110941922, 110941973, 110941975, 110941977, 110941978, 110941979, 110941982, 110942795, 110943793, 110944427.
  4-Coumaroylshikimate => 5-O-Caffeoylshikimic acid. 4-Coumaroylshikimate + [Reduced NADPH---hemoprotein reductase] + Oxygen <=> 5-O-Caffeoylshikimic acid + [Oxidized NADPH---hemoprotein reductase] + H2O (R06582, EC 1.14.14.96). Catalysed by 5-O-(4-coumaroyl)-D-quinate 3'-monooxygenase: 110865896, 110895770.
  5-O-Caffeoylshikimic acid => Caffeoyl-CoA. 5-O-Caffeoylshikimic acid + CoA <=> Caffeoyl-CoA + Shikimate (R07433, EC 2.3.1.133). Catalysed by shikimate O-hydroxycinnamoyltransferase: 110873433, 110875676, 110875677, 110880003, 110884775, 110886581, 110892436, 110893966, 110918282, 110927050, 110939269, 110939422, 110940605, 110941528, 110941579, 110941597, 110941600, 110941603, 110941685, 110941920, 110941922, 110941973, 110941975, 110941977, 110941978, 110941979, 110941982, 110942795, 110943793, 110944427.
  Caffeoyl-CoA => Feruloyl-CoA. S-Adenosyl-L-methionine + Caffeoyl-CoA <=> S-Adenosyl-L-homocysteine + Feruloyl-CoA (R01942, EC 2.1.1.104). Catalysed by caffeoyl-CoA O-methyltransferase: 110866189, 110877050, 110877051, 110877052, 110877054, 110877055, 110877057, 110877080, 110877518, 110885616, 110885664, 110895909, 110903947, 110909813, 110911104, 110915463, 110917664, 110926633, 110926634, 110943433, 110943439, 118481916.
  Feruloyl-CoA => Homoeriodictyol chalcone. Feruloyl-CoA + 3 Malonyl-CoA <=> Homoeriodictyol chalcone + 4 CoA + 3 CO2 (R07989, EC 2.3.1.74). Catalysed by chalcone synthase: 110878832, 110879458, 110889408, 110889411, 110889412, 110895361, 110908960, 110908971, 110916566, 110936358, 110937084, 110937085.
  Caffeoyl-CoA => Eriodictyol chalcone. Caffeoyl-CoA + 3 Malonyl-CoA <=> Eriodictyol chalcone + 4 CoA + 3 CO2 (R07988, EC 2.3.1.74). Catalysed by chalcone synthase: 110878832, 110879458, 110889408, 110889411, 110889412, 110895361, 110908960, 110908971, 110916566, 110936358, 110937084, 110937085.
  p-Coumaroyl-CoA => p-Coumaroyl quinic acid. p-Coumaroyl-CoA + Quinate <=> CoA + p-Coumaroyl quinic acid (R07432, EC 2.3.1.133). Catalysed by shikimate O-hydroxycinnamoyltransferase: 110873433, 110875676, 110875677, 110880003, 110884775, 110886581, 110892436, 110893966, 110918282, 110927050, 110939269, 110939422, 110940605, 110941528, 110941579, 110941597, 110941600, 110941603, 110941685, 110941920, 110941922, 110941973, 110941975, 110941977, 110941978, 110941979, 110941982, 110942795, 110943793, 110944427.
  p-Coumaroyl quinic acid => Chlorogenate. p-Coumaroyl quinic acid + [Reduced NADPH---hemoprotein reductase] + Oxygen <=> Chlorogenate + [Oxidized NADPH---hemoprotein reductase] + H2O (R04342, EC 1.14.14.96). Catalysed by 5-O-(4-coumaroyl)-D-quinate 3'-monooxygenase: 110865896, 110895770.
  Chlorogenate => Caffeoyl-CoA. Caffeoyl-CoA + Quinate <=> CoA + Chlorogenate (R01945, EC 2.3.1.133). Catalysed by shikimate O-hydroxycinnamoyltransferase: 110873433, 110875676, 110875677, 110880003, 110884775, 110886581, 110892436, 110893966, 110918282, 110927050, 110939269, 110939422, 110940605, 110941528, 110941579, 110941597, 110941600, 110941603, 110941685, 110941920, 110941922, 110941973, 110941975, 110941977, 110941978, 110941979, 110941982, 110942795, 110943793, 110944427.
  Dihydro-4-coumaroyl-CoA => Phloretin. Dihydro-4-coumaroyl-CoA + 3 Malonyl-CoA <=> Phloretin + 4 CoA + 3 CO2 (R12117, EC 2.3.1.74). Catalysed by chalcone synthase: 110878832, 110879458, 110889408, 110889411, 110889412, 110895361, 110908960, 110908971, 110916566, 110936358, 110937084, 110937085.
  Butein <=> Butin (R07995, EC 5.5.1.6). Catalysed by chalcone isomerase: 110872655, 110910959, 110913037, 110913039.
  Butin => Fustin. Butin + 2-Oxoglutarate + Oxygen <=> Fustin + Succinate + CO2 (R07997, EC 1.14.11.9). Catalysed by naringenin 3-dioxygenase: 110915473.
  Liquiritigenin => Garbanzol. Liquiritigenin + 2-Oxoglutarate + Oxygen <=> Garbanzol + Succinate + CO2 (R07996, EC 1.14.11.9). Catalysed by naringenin 3-dioxygenase: 110915473.
  Garbanzol => Fustin. Garbanzol + [Reduced NADPH---hemoprotein reductase] + Oxygen <=> Fustin + [Oxidized NADPH---hemoprotein reductase] + H2O (R08032, EC 1.14.14.82). Catalysed by flavonoid 3'-monooxygenase: 110873618, 110908215, 110908322.
  Liquiritigenin => Butin. Liquiritigenin + [Reduced NADPH---hemoprotein reductase] + Oxygen <=> Butin + [Oxidized NADPH---hemoprotein reductase] + H2O (R08002, EC 1.14.14.82). Catalysed by flavonoid 3'-monooxygenase: 110873618, 110908215, 110908322.
  Liquiritigenin => 7,4'-Dihydroxyflavone. Liquiritigenin + [Reduced NADPH---hemoprotein reductase] + Oxygen <=> 7,4'-Dihydroxyflavone + [Oxidized NADPH---hemoprotein reductase] + 2 H2O (R12277, EC 1.14.19.76). Catalysed by flavone synthase II: 110873193.
  Cinnamoyl-CoA => Pinocembrin chalcone. Cinnamoyl-CoA + 3 Malonyl-CoA <=> Pinocembrin chalcone + 4 CoA + 3 CO2 (R07987, EC 2.3.1.74). Catalysed by chalcone synthase: 110878832, 110879458, 110889408, 110889411, 110889412, 110895361, 110908960, 110908971, 110916566, 110936358, 110937084, 110937085.
  Pinocembrin chalcone <=> Pinocembrin (R07990, EC 5.5.1.6). Catalysed by chalcone isomerase: 110872655, 110910959, 110913037, 110913039.
  Pinocembrin => Pinobanksin. Pinocembrin + 2-Oxoglutarate + Oxygen <=> Pinobanksin + Succinate + CO2 (R07993, EC 1.14.11.9). Catalysed by naringenin 3-dioxygenase: 110915473.
  Pinobanksin => Galangin. Pinobanksin + 2-Oxoglutarate + Oxygen <=> Galangin + Succinate + CO2 + H2O (R08082, EC 1.14.20.6). Catalysed by flavonol synthase: 110878613, 110878615.
  Cinnamoyl-CoA => p-Coumaroyl-CoA. Cinnamoyl-CoA + [Reduced NADPH---hemoprotein reductase] + Oxygen <=> p-Coumaroyl-CoA + [Oxidized NADPH---hemoprotein reductase] + H2O (R08815, EC 1.14.14.91). Catalysed by trans-cinnamate 4-monooxygenase: 110865806, 110867747, 110873368.

[Modules complete in this genome]
  Flavanone biosynthesis, phenylalanine => naringenin (M00137)
